L-homocysteine biosynthesis in Fluviicola chungangensis

Class: Amino-acid biosynthesis. Proteins placed by automatic annotation (unreviewed entries).

Sub-pathway: L-homocysteine from S-adenosyl-L-homocysteine
Step 1 of 1: adenosylhomocysteinase (EC 3.13.2.1). Genes: ahcY (FO442_08185, A0A556N0K6)
  S-adenosyl-L-homocysteine + H2O = L-homocysteine + adenosine [RHEA:21708]
